Metabolic network rhea_BACTN of Bacteroides thetaiotaomicron (strain ATCC 29148 / DSM 2079 / JCM 5827 / CCUG 10774 / NCTC 10582 / VPI-5482 / E50): one group of reactions.

- glutaminase: L-glutamine + H2O <=> NH4(+) + L-glutamate [generic compartment 1]. Genes: BT_2571 or BT_1380 or BT_0590
- phosphoribosyl-AMP cyclohydrolase: 1-(5-phospho-beta-D-ribosyl)-5-[(5-phospho-beta-D-ribosylamino)methylideneamino]imidazole-4-carboxamide <=> 1-(5-phospho-beta-D-ribosyl)-5'-AMP + H2O [generic compartment 1]. Genes: BT_1377
- peptide deformylase: N-terminal N-formyl-L-methionyl-[peptide] + H2O <=> N-terminal L-methionyl-[peptide] + formate [generic compartment 1]. Genes: BT_0420
- IMP cyclohydrolase: IMP + H2O <=> 5-formamido-1-(5-phospho-D-ribosyl)imidazole-4-carboxamide [generic compartment 1]. Genes: BT_3812
- methenyltetrahydrofolate cyclohydrolase: (6R)-10-formyltetrahydrofolate + H(+) <=> (6R)-5,10-methenyltetrahydrofolate + H2O [generic compartment 1]. Genes: BT_1607
- adenosine deaminase: inosine + NH4(+) <=> adenosine + H(+) + H2O [generic compartment 1]. Genes: BT_4389
- glucosamine-6-phosphate deaminase: beta-D-fructose 6-phosphate + NH4(+) <=> alpha-D-glucosamine 6-phosphate + H2O [generic compartment 1]. Genes: BT_4127
- imidazolonepropionase: 4-imidazolone-5-propanoate + H2O <=> N-formimidoyl-L-glutamate [generic compartment 1]. Genes: BT_2692
- GTP cyclohydrolase II: GTP + 4 H2O <=> 2,5-diamino-6-hydroxy-4-(5-phosphoribosylamino)-pyrimidine + 3 H(+) + formate + 2 phosphate [generic compartment 1]. Genes: BT_2416
- GTP cyclohydrolase I: GTP + H2O <=> 7,8-dihydroneopterin 3'-triphosphate + H(+) + formate [generic compartment 1]. Genes: BT_3931
- UDP-3-O-acyl-N-acetylglucosamine deacetylase: a UDP-3-O-[(3R)-3-hydroxyacyl]-N-acetyl-alpha-D-glucosamine + H2O <=> acetate + a UDP-3-O-[(3R)-3-hydroxyacyl]-alpha-D-glucosamine [generic compartment 1]. Genes: BT_4206

Group: Hydrolases: acting on carbon-nitrogen bonds, other than peptide bonds (EC 3.5)
